# Folate biosynthesis - Salisediminibacterium beveridgei
KEGG pathway bbev00790
Organism: Salisediminibacterium beveridgei (Prokaryotes > Bacteria > Bacilli > Salisediminibacterium)
Projected from a reference pathway through KEGG orthologs, so not all of it need apply to this organism.
Class: Metabolism > Metabolism of cofactors and vitamins

Molybdenum cofactor biosynthesis, GTP => molybdenum cofactor (module M00880, complete in this genome)
(1) GTP => (8S)-3',8-Cyclo-7,8-dihydroguanosine 5'-triphosphate. GTP + S-Adenosyl-L-methionine + Reduced acceptor <=> (8S)-3',8-Cyclo-7,8-dihydroguanosine 5'-triphosphate + 5'-Deoxyadenosine + L-Methionine + Acceptor (R09394, EC 4.1.99.22). Catalysed by GTP 3',8-cyclase: moaA (BBEV_1670).
(2) (8S)-3',8-Cyclo-7,8-dihydroguanosine 5'-triphosphate => Precursor Z. (8S)-3',8-Cyclo-7,8-dihydroguanosine 5'-triphosphate + H2O <=> Precursor Z + Diphosphate (R11372, EC 4.6.1.17). Catalysed by cyclic pyranopterin monophosphate synthase: moaC (BBEV_2777).
(3) Precursor Z => Molybdopterin. Precursor Z + 2 Thiocarboxy-[sulfur-carrier protein] <=> Molybdopterin + 2 Sulfur-carrier protein (R09395, EC 2.8.1.12). Catalysed by molybdopterin synthase catalytic subunit: moaE (BBEV_2033).
(4) Molybdopterin => Adenylated molybdopterin. ATP + Molybdopterin <=> Diphosphate + Adenylated molybdopterin (R09726, EC 2.7.7.75). Catalysed by molybdopterin adenylyltransferase: moaB (BBEV_1402).
(5) Adenylated molybdopterin => Molybdoenzyme molybdenum cofactor. Adenylated molybdopterin + Molybdate <=> Molybdoenzyme molybdenum cofactor + AMP + H2O (R09735, EC 2.10.1.1). Catalysed by molybdopterin molybdotransferase: moeA-1 (BBEV_0722), moeA-2 (BBEV_0723), moeA-3 (BBEV_2031).

Tetrahydrofolate biosynthesis, GTP => THF (module M00126, partly present)
(1) GTP => Formamidopyrimidine nucleoside triphosphate. GTP + H2O <=> Formamidopyrimidine nucleoside triphosphate (R00428, EC 3.5.4.16). Catalysed by GTP cyclohydrolase IA: folE (BBEV_1435).
(2) Formamidopyrimidine nucleoside triphosphate => 2,5-Diaminopyrimidine nucleoside triphosphate. Formamidopyrimidine nucleoside triphosphate + H2O <=> 2,5-Diaminopyrimidine nucleoside triphosphate + Formate (R05046, EC 3.5.4.16). Catalysed by GTP cyclohydrolase IA: folE.
(3) 2,5-Diaminopyrimidine nucleoside triphosphate <=> 2,5-Diamino-6-(5'-triphosphoryl-3',4'-trihydroxy-2'-oxopentyl)-amino-4-oxopyrimidine (R05048, EC 3.5.4.16). Catalysed by GTP cyclohydrolase IA: folE.
(4) 2,5-Diamino-6-(5'-triphosphoryl-3',4'-trihydroxy-2'-oxopentyl)-amino-4-oxopyrimidine => 7,8-Dihydroneopterin 3'-triphosphate. 7,8-Dihydroneopterin 3'-triphosphate + H2O <=> 2,5-Diamino-6-(5'-triphosphoryl-3',4'-trihydroxy-2'-oxopentyl)-amino-4-oxopyrimidine (R04639, EC 3.5.4.16). Catalysed by GTP cyclohydrolase IA: folE.
(5) 7,8-Dihydroneopterin 3'-triphosphate => Dihydroneopterin phosphate. Reaction R04638. No gene is listed for this step.
(6) Dihydroneopterin phosphate => 7,8-Dihydroneopterin. Reaction R04621. No gene is listed for this step.
(7) 7,8-Dihydroneopterin => 6-(Hydroxymethyl)-7,8-dihydropterin. 7,8-Dihydroneopterin <=> Glycolaldehyde + 6-(Hydroxymethyl)-7,8-dihydropterin (R03504, EC 4.1.2.25). Catalysed by 7,8-dihydroneopterin aldolase/epimerase/oxygenase: folB (BBEV_3304).
(8) 6-(Hydroxymethyl)-7,8-dihydropterin => 6-Hydroxymethyl-7,8-dihydropterin diphosphate. ATP + 6-(Hydroxymethyl)-7,8-dihydropterin <=> AMP + 6-Hydroxymethyl-7,8-dihydropterin diphosphate (R03503, EC 2.7.6.3). Catalysed by 2-amino-4-hydroxy-6-hydroxymethyldihydropteridine diphosphokinase: folK (BBEV_3303).
(9) From the product of step 7: 6-(Hydroxymethyl)-7,8-dihydropterin => Dihydropteroate. 6-(Hydroxymethyl)-7,8-dihydropterin + 4-Aminobenzoate <=> Dihydropteroate + H2O (R03066, EC 2.5.1.15). Catalysed by dihydropteroate synthase: sul (BBEV_3305).
(10) From the product of step 8: 6-Hydroxymethyl-7,8-dihydropterin diphosphate => Dihydropteroate. 6-Hydroxymethyl-7,8-dihydropterin diphosphate + 4-Aminobenzoate <=> Diphosphate + Dihydropteroate (R03067, EC 2.5.1.15). Catalysed by dihydropteroate synthase: sul.
(11) Dihydropteroate => Dihydrofolate. ATP + Dihydropteroate + L-Glutamate <=> ADP + Orthophosphate + Dihydrofolate (R02237, EC 6.3.2.12, 6.3.2.17). Catalysed by dihydrofolate synthase / folylpolyglutamate synthase: folC (BBEV_0977).
(12) Dihydrofolate <=> Tetrahydrofolate. Tetrahydrofolate + NAD+ <=> Dihydrofolate + NADH + H+ (R00936, EC 1.5.1.3). Catalysed by dihydrofolate reductase: dfrA (BBEV_0629). Alternatively: Tetrahydrofolate + NADP+ <=> Dihydrofolate + NADPH + H+ (R00939, EC 1.5.1.3). Catalysed by dihydrofolate reductase: dfrA.

Further reactions
GTP => 2,5-Diamino-6-(5-phospho-D-ribosylamino)pyrimidin-4(3H)-one. GTP + 4 H2O <=> Formate + 2,5-Diamino-6-(5-phospho-D-ribosylamino)pyrimidin-4(3H)-one + 2 Orthophosphate (R00425, EC 3.5.4.25). Catalysed by 3,4-dihydroxy 2-butanone 4-phosphate synthase / GTP cyclohydrolase II: ribBA (BBEV_1387).
7-Cyano-7-carbaguanine => 7-Aminomethyl-7-carbaguanine. 7-Aminomethyl-7-carbaguanine + 2 NADP+ <=> 7-Cyano-7-carbaguanine + 2 NADPH + 2 H+ (R07605, EC 1.7.1.13). Catalysed by 7-cyano-7-deazaguanine reductase: queF (BBEV_3349).
7,8-Dihydroneopterin => 7,8-Dihydroxanthopterin. 7,8-Dihydroneopterin + Oxygen <=> 7,8-Dihydroxanthopterin + Formate + Glycolaldehyde (R11037, EC 1.13.11.81). Catalysed by 7,8-dihydroneopterin aldolase/epimerase/oxygenase: folB.
7,8-Dihydroneopterin <=> 7,8-Dihydromonapterin (R11073, EC 5.1.99.8). Catalysed by 7,8-dihydroneopterin aldolase/epimerase/oxygenase: folB.
Dihydrofolate <=> Folate. Dihydrofolate + NAD+ <=> Folate + NADH + H+ (R02235, EC 1.5.1.3). Catalysed by dihydrofolate reductase: dfrA.
Folate => Tetrahydrofolate. Tetrahydrofolate + 2 NAD+ <=> Folate + 2 NADH + 2 H+ (R00937, EC 1.5.1.3). Catalysed by dihydrofolate reductase: dfrA.
Tetrahydrofolate <=> THF-L-glutamate. ATP + Tetrahydrofolate + L-Glutamate <=> ADP + Orthophosphate + THF-L-glutamate (R00942, EC 6.3.2.17). Catalysed by dihydrofolate synthase / folylpolyglutamate synthase: folC.
Folate => Tetrahydrofolate. Tetrahydrofolate + 2 NADP+ <=> Folate + 2 NADPH + 2 H+ (R00940, EC 1.5.1.3). Catalysed by dihydrofolate reductase: dfrA.
Dihydrofolate <=> Folate. Dihydrofolate + NADP+ <=> Folate + NADPH + H+ (R02236, EC 1.5.1.3). Catalysed by dihydrofolate reductase: dfrA.
4a-Hydroxytetrahydrobiopterin => Dihydrobiopterin. 4a-Hydroxytetrahydrobiopterin <=> Dihydrobiopterin + H2O (R04734, EC 4.2.1.96). Catalysed by 4a-hydroxytetrahydrobiopterin dehydratase: BBEV_2081.
7,8-Dihydrobiopterin => Tetrahydrobiopterin. Tetrahydrobiopterin + NADP+ <=> 7,8-Dihydrobiopterin + NADPH + H+ (R11765, EC 1.5.1.3). Catalysed by dihydrofolate reductase: dfrA.
Molybdoenzyme molybdenum cofactor => Guanylyl molybdenum cofactor. Molybdoenzyme molybdenum cofactor + GTP <=> Guanylyl molybdenum cofactor + Diphosphate (R11581, EC 2.7.7.77). Catalysed by molybdenum cofactor guanylyltransferase: mobA (BBEV_0721).
Molybdoenzyme molybdenum cofactor => Cytidylyl molybdenum cofactor. Molybdoenzyme molybdenum cofactor + CTP <=> Cytidylyl molybdenum cofactor + Diphosphate (R11582, EC 2.7.7.76). Catalysed by molybdenum cofactor cytidylyltransferase: BBEV_2692.
4-Amino-4-deoxychorismate => 4-Aminobenzoate. 4-Amino-4-deoxychorismate <=> 4-Aminobenzoate + Pyruvate (R05553, EC 4.1.3.38). Catalysed by 4-amino-4-deoxychorismate lyase: pabC (BBEV_3306).
Chorismate => 4-Amino-4-deoxychorismate. Chorismate + 2 L-Glutamine + H2O <=> 4-Amino-4-deoxychorismate + 2 L-Glutamate + Ammonia (R12939, EC 2.6.1.123). Catalysed by 4-amino-4-deoxychorismate synthase (2-amino-4-deoxychorismate-forming) component II: pabA (BBEV_3307); 4-amino-4-deoxychorismate synthase (2-amino-4-deoxychorismate-forming) component I: pabB (BBEV_3308).
THF-polyglutamate <=> THF-polyglutamate. ATP + THF-polyglutamate(n) + L-Glutamate <=> ADP + Orthophosphate + THF-polyglutamate(n+1) (R04241, EC 6.3.2.17). Catalysed by dihydrofolate synthase / folylpolyglutamate synthase: folC.

Modules complete in this genome
Molybdenum cofactor biosynthesis, GTP => molybdenum cofactor (M00880)
